L-ascorbate biosynthesis in Nocardiopsis sinuspersici

Class: Cofactor biosynthesis. Proteins placed by automatic annotation (unreviewed entries).

Other members. Genes: NOSIN_12250 (A0A1V3C1H3)
